Purine biosynthesis in Anseongella ginsenosidimutans Gsoil 524

Genome GCF_008033235.1 (Bacteroidota); 17 of 20 orthologous groups present.

- PurF, Glutamine phosphoribosylpyrophosphate amidotransferase (COG0034; EC 2.4.2.14): FRZ59_RS11120 (WP_132129015.1, 629 aa)
- PurD, Phosphoribosylamine-glycine ligase (COG0151; EC 6.3.4.13): FRZ59_RS02570 (WP_132127433.1, 425 aa)
- PurN, Folate-dependent phosphoribosylglycinamide formyltransferase (COG0299; EC 2.1.2.2): FRZ59_RS00960 (WP_132127725.1, 192 aa)
- PurU, Formyltetrahydrofolate hydrolase (COG0788; EC 3.5.1.10): FRZ59_RS14225 (WP_132128488.1, 281 aa)
- PurL1, Phosphoribosylformylglycinamidine (FGAM) synthase, synthetase domain (COG0046; EC 6.3.5.3): FRZ59_RS13925 (WP_132128438.1, 741 aa)
- PurL2, Phosphoribosylformylglycinamidine (FGAM) synthase, glutamine amidotransferase domain (COG0047; EC 6.3.5.3): FRZ59_RS06960 (WP_132130633.1, 233 aa)
- PurS, Phosphoribosylformylglycinamidine (FGAM) synthase, PurS subunit (COG1828; EC 6.3.5.3): FRZ59_RS16085 (WP_132129850.1, 83 aa)
- PurM, Phosphoribosylaminoimidazole (AIR) synthetase (COG0150; EC 6.3.3.1): FRZ59_RS13960 (WP_132128443.1, 402 aa)
- PurK, Phosphoribosylaminoimidazole carboxylase (NCAIR synthetase) (COG0026; EC 6.3.4.18): FRZ59_RS15710 (WP_132129920.1, 380 aa)
- PurE, Phosphoribosylcarboxyaminoimidazole (NCAIR) mutase (COG0041; EC 5.4.99.18): FRZ59_RS15705 (WP_132129921.1, 170 aa)
- PurC, Phosphoribosylaminoimidazole-succinocarboxamide (SAICAR) synthase (COG0152; EC 6.3.2.6): FRZ59_RS13985 (WP_132128447.1, 323 aa)
- PurB, Adenylosuccinate lyase (COG0015; EC 4.3.2.2): FRZ59_RS15750 (WP_132129912.1, 447 aa)
- PurH, Phosphoribosylaminoimidazolecarboxamide formyltransferase (AICAR transformylase) (COG0138; EC 2.1.2.3): FRZ59_RS00965 (WP_132127724.1, 510 aa)
- PurA, Adenylosuccinate synthase (COG0104; EC 6.3.4.4): FRZ59_RS13645 (WP_132128386.1, 426 aa)
- GuaB, IMP dehydrogenase/GMP reductase (COG0516; EC 1.1.1.205): FRZ59_RS13795 (WP_132128412.1, 489 aa)
- GuaA1, GMP synthase, glutamine amidotransferase domain (COG0518; EC 6.3.5.2): FRZ59_RS03705 (WP_132127981.1, 265 aa), FRZ59_RS10475 (WP_132130186.1, 509 aa)
- GuaA2, GMP synthase, PP-ATPase domain/subunit (COG0519; EC 6.3.5.2): FRZ59_RS10475 (WP_132130186.1, 509 aa)
Not found in this genome: PurT (COG0027), PurP (COG1759), PurO (COG3363)
